A KEGG organism pathway
Organism: Geoalkalibacter subterraneus (Prokaryotes > Bacteria > Thermodesulfobacteriota > Geoalkalibacter)
Genes are placed on KEGG's reference pathway by orthology. The organism may not use every step.

Reaction sequence 1 (genes listed for only part of it)
1) Propanoyl-CoA => (S)-Methylmalonyl-CoA. Reaction R01859. No gene is listed for this step.
2) (S)-Methylmalonyl-CoA <=> (R)-Methylmalonyl-CoA. (R)-Methylmalonyl-CoA <=> (S)-Methylmalonyl-CoA (R02765, EC 5.1.99.1). Catalysed by methylmalonyl-CoA/ethylmalonyl-CoA epimerase: GSUB_15885.
3) (R)-Methylmalonyl-CoA <=> Succinyl-CoA (R00833, EC 5.4.99.2). Catalysed by methylmalonyl-CoA mutase: GSUB_15900.

Further reactions
  Propanoyl-CoA <=> Propenoyl-CoA. Electron-transferring flavoprotein + Propanoyl-CoA <=> Reduced electron-transferring flavoprotein + Propenoyl-CoA (R04432, EC 1.3.8.1). Catalysed by butyryl-CoA dehydrogenase: GSUB_09575.
  (Z)-But-2-ene-1,2,3-tricarboxylate <=> (2S,3R)-3-Hydroxybutane-1,2,3-tricarboxylate. (2S,3R)-3-Hydroxybutane-1,2,3-tricarboxylate <=> (Z)-But-2-ene-1,2,3-tricarboxylate + H2O (R04425, EC 4.2.1.99). Catalysed by aconitate hydratase 2 / 2-methylisocitrate dehydratase: GSUB_04840; aconitate hydratase A / 2-methylisocitrate dehydratase: acnA (GSUB_08440).
  Propanoyl phosphate <=> Propanoyl-CoA. Propanoyl-CoA + Orthophosphate <=> Propanoyl phosphate + CoA (R00921, EC 2.3.1.8). Catalysed by phosphate acetyltransferase: GSUB_11685; phosphate acetyltransferase: GSUB_00520, GSUB_03255.
  Enzyme N6-(dihydrolipoyl)lysine => Enzyme N6-(lipoyl)lysine. Enzyme N6-(dihydrolipoyl)lysine + NAD+ <=> Enzyme N6-(lipoyl)lysine + NADH + H+ (R07618, EC 1.8.1.4). Catalysed by dihydrolipoyl dehydrogenase: GSUB_12350.
  Propanoate <=> Propanoyl phosphate. ATP + Propanoate <=> ADP + Propanoyl phosphate (R01353, EC 2.7.2.1). Catalysed by acetate kinase: GSUB_11680.
  Propenoyl-CoA => Propanoyl-CoA. Propanoyl-CoA + NADP+ <=> Propenoyl-CoA + NADPH + H+ (R00919, EC 1.3.1.-). Catalysed by acrylyl-CoA reductase (NADPH): GSUB_04285.
  Acetyl-CoA => Malonyl-CoA. ATP + Acetyl-CoA + HCO3- <=> ADP + Orthophosphate + Malonyl-CoA (R00742, EC 6.4.1.2). Catalysed by acetyl-CoA carboxylase, biotin carboxylase subunit: GSUB_05110; acetyl-CoA carboxylase carboxyl transferase subunit alpha: GSUB_10555; acetyl-CoA carboxylase carboxyl transferase subunit beta: GSUB_12455; acetyl-CoA carboxylase biotin carboxyl carrier protein: GSUB_05105.
  Succinate <=> Succinyl-CoA. ATP + Succinate + CoA <=> ADP + Orthophosphate + Succinyl-CoA (R00405, EC 6.2.1.5). Catalysed by succinyl-CoA synthetase alpha subunit: GSUB_01830; succinyl-CoA synthetase beta subunit: sucC (GSUB_01825).

The pathway described above: Propanoate metabolism - Geoalkalibacter subterraneus
KEGG pathway gsb00640
Class: Metabolism > Carbohydrate metabolism
